GMP biosynthesis in Streptomonospora salina

Class: Purine metabolism. Proteins placed by automatic annotation (unreviewed entries).

Sub-pathway: GMP from XMP (L-Gln route)
Step 1 of 1: GMP synthase (glutamine-hydrolyzing) (EC 6.3.5.2). Genes: guaA (HNR25_003024, A0A841EE02)
  XMP + L-glutamine + ATP + H2O = GMP + L-glutamate + AMP + diphosphate + 2 H(+) [RHEA:11680]
